Phosphatidylethanolamine biosynthesis in Rickenella mellea

Class: Phospholipid metabolism. Proteins placed by automatic annotation (unreviewed entries).

Sub-pathway: phosphatidylethanolamine from CDP-diacylglycerol
Step 2 of 2: phosphatidylserine decarboxylase (EC 4.1.1.65). Genes: PSD1 (BD410DRAFT_770352, A0A4Y7Q401), PSD2 (BD410DRAFT_743571, A0A4Y7QF85)
  a 1,2-diacyl-sn-glycero-3-phospho-L-serine + H(+) = a 1,2-diacyl-sn-glycero-3-phosphoethanolamine + CO2 [RHEA:20828]

Not placed at a step:
Other members. Genes: BD410DRAFT_789065 (A0A4Y7Q2V9), BD410DRAFT_834900 (A0A4Y7QN82)
